Pathway: Protein export - Drosophila navojoa
KEGG pathway dnv03060
Organism: Drosophila navojoa (Eukaryotes > Animals > Insects > Diptera)
The steps and any description are KEGG's general ones. This genome's genes are matched to them by orthology.
Class: Genetic Information Processing > Folding, sorting and degradation

The protein export is the active transport of proteins from the cytoplasm to the exterior of the cell, or to the periplasmic compartment in Gram-negative bacteria. The sec dependent pathway is the general protein export system that transports newly synthesized proteins into or across the cell membrane. The translocation channel is formed from a conserved trimeric membrane protein complex, called the Sec61/SecY complex. The twin-arginine translocation (Tat) pathway is another protein transport system that transports folded proteins in bacteria, archaea, and chloroplasts. Many Tat systems comprise three functionally different membrane proteins, TatA, TatB, and TatC, but TatA and TatE seem to have overlapping functions, with TatA having by far the more important role.

## Genes
* OXA1L (108651079): mitochondrial inner membrane protein OXA1L [K03217]
* Srp54k (108651194): signal recognition particle 54 kDa protein [K03106; EC 3.6.5.4]
* Sec61alpha (115563309): protein transport protein Sec61 subunit alpha [K10956]
* Sec61beta (115564993): protein transport protein Sec61 subunit beta [K09481]
* 108653270: protein transport protein Sec61 subunit gamma [K07342]
* Sec61gamma (108655817): protein transport protein Sec61 gamma-2 subunit [K07342]
* Trp1 (115562640): translocation protein SEC62 isoform X1 [K12275]
* Sec63 (108651501): translocation protein SEC63 homolog [K09540]
* Hsc70-3 (108656817): endoplasmic reticulum chaperone BiP [K09490; EC 5.6.1.10]
* Srp9 (115563819): signal recognition particle 9 kDa protein [K03109]
* Srp14 (108659101): signal recognition particle 14 kDa protein [K03104]
* Srp72 (108659092): signal recognition particle subunit SRP72 [K03108]
* Srp68 (108652292): signal recognition particle subunit SRP68 [K03107]
* Srp19 (108651421): signal recognition particle 19 kDa protein [K03105]
* SrpRalpha (108655789): signal recognition particle receptor subunit alpha homolog [K13431]
* SrpRbeta (108652540): signal recognition particle receptor subunit beta [K12272]
* 108655157: ATPase ASNA1 homolog [K01551; EC 7.3.2.7, 7.3.-.-]
* 108652383: Golgi to ER traffic protein 4 homolog [K23387]
* 108650207: ubiquitin-like protein 4A [K23388]
* 108650126: large proline-rich protein BAG6 [K23390]
* Sgt (108649498): small glutamine-rich tetratricopeptide repeat-containing protein beta [K16365]
* 108652254: tail-anchored protein insertion receptor WRB [K22384]
* 108654450: transmembrane protein 208 isoform X1 [K27164]
* Spase12 (108659880): signal peptidase complex subunit 1 [K12946; EC 3.4.-.-]
* Spase25 (108656371): signal peptidase complex subunit 2 [K12947; EC 3.4.-.-]
* Spase22-23 (108659028): signal peptidase complex subunit 3 [K12948; EC 3.4.-.-]
* twr (108650101): signal peptidase complex catalytic subunit SEC11A [K13280; EC 3.4.21.89]
* 108657437: mitochondrial inner membrane protease subunit 1 [K09647; EC 3.4.21.-]
* 108653442: mitochondrial inner membrane protease subunit 2 [K09648; EC 3.4.21.-]
